Organism: Sulfodiicoccus acidiphilus. Proteins placed by automatic annotation (unreviewed entries).

Sub-pathway: 7,8-dihydroneopterin triphosphate from GTP
Step 1 of 1: GTP cyclohydrolase I (EC 3.5.4.16). Genes: folE (HS1genome_0925, A0A348B2Y4)
  GTP + H2O = 7,8-dihydroneopterin 3'-triphosphate + formate + H(+) [RHEA:17473]

Pathway: 7,8-dihydroneopterin triphosphate biosynthesis (cofactor biosynthesis) in Sulfodiicoccus acidiphilus.
